A KEGG organism pathway
Organism: Pseudorhodobacter turbinis (Prokaryotes > Bacteria > Alphaproteobacteria > Pseudorhodobacter)
Genes are placed on KEGG's reference pathway by orthology. The organism may not use every step.

Reactions
* 2,3-Dihydroxybenzoate => Enterochelin. 6 ATP + 3 2,3-Dihydroxybenzoate + 3 L-Serine <=> Enterochelin + 6 AMP + 6 Diphosphate (R07644, EC 6.3.2.14). Catalysed by enterobactin synthetase component D / holo-[acyl-carrier protein] synthase: EOK75_08365.
* Isochorismate => Salicylate. Isochorismate <=> Salicylate + Pyruvate (R06602, EC 4.2.99.21). Catalysed by isochorismate pyruvate lyase: EOK75_04955.

Name of this pathway: Biosynthesis of siderophore group nonribosomal peptides - Pseudorhodobacter turbinis
KEGG pathway pseb01053
Class: Metabolism > Metabolism of terpenoids and polyketides
